Pathway: DNA replication - Ensifer aridi
KEGG pathway eaw03030
Organism: Ensifer aridi (Prokaryotes > Bacteria > Alphaproteobacteria > Ensifer)
Projected from a reference pathway through KEGG orthologs, so not all of it need apply to this organism.
Only part of this genome's gene assignments is listed here.
Class: Genetic Information Processing > Replication and repair

Genes
- ligA (ACEP9W_02495): DNA ligase (NAD+) [K01972; EC 6.5.1.2]
- dnaG (ACEP9W_01775): DNA primase [K02316; EC 2.7.7.101]
- polA (ACEP9W_13335): DNA polymerase I [K02335; EC 2.7.7.7]
- dnaE (ACEP9W_07480): DNA polymerase III subunit alpha [K02337; EC 2.7.7.7]
- dnaN (ACEP9W_12385): DNA polymerase III subunit beta [K02338; EC 2.7.7.7]
- holA (ACEP9W_14195): DNA polymerase III subunit delta [K02340; EC 2.7.7.7]
- rnhA (ACEP9W_09415): ribonuclease HI [K03469; EC 3.1.26.4]
